Organism: Nannizzia gypsea CBS 118893. Proteins placed by automatic annotation (unreviewed entries).

Other members. Genes: MGYG_01698 (E5R2L9)

Pathway: protein lipoylation via exogenous pathway (protein modification) in Nannizzia gypsea CBS 118893.
